A KEGG organism pathway
Organism: Chiloscyllium plagiosum (whitespotted bambooshark) (Eukaryotes > Animals > other Vertebrates > Cartilaginous fishes)
Genes are placed on KEGG's reference pathway by orthology. The organism may not use every step.

Genes
  pop1 (122548832): ribonucleases P\/MRP protein subunit POP1 [K01164; EC 3.1.26.5]
  122547733: 18S ribosomal RNA [K01979]
  122548123: 28S ribosomal RNA [K01982]
  zgc:86598 (122550203): STKc_CK2_alpha domain-containing protein isoform X1 [K03097; EC 2.7.11.1]
  csnk2a2b (122558556): casein kinase II subunit alpha' isoform X1 [K03097; EC 2.7.11.1]
  122560280: casein kinase II subunit alpha isoform X1 [K03097; EC 2.7.11.1]
  csnk2b (122541516): casein kinase II subunit beta [K03115]
  eif6 (122560338): translation initiation factor 6 [K03264]
  pop5 (122562778): ribonuclease P\/MRP protein subunit POP5 [K03537; EC 3.1.26.5]
  pop4 (122558378): ribonuclease P protein subunit p29 isoform X1 [K03538; EC 3.1.26.5]
  rpp30 (122561071): ribonuclease P protein subunit p30 isoform X1 [K03539; EC 3.1.26.5]
  drosha (122564558): ribonuclease 3 [K03685; EC 3.1.26.3]
  gtpbp4 (122550096): nucleolar GTP-binding protein [K06943]
  riok1 (122549186): serine/threonine-protein kinase RIO1 isoform X1 [K07178; EC 2.7.11.1]
  riok2 (122556239): serine/threonine-protein kinase RIO2 [K07179; EC 2.7.11.1]
  nmd3 (122555889): 60S ribosomal export protein NMD3 [K07562]
  122562146: GTP-binding nuclear protein Ran-like [K07936]
  ran (122562500): GTP-binding nuclear protein Ran [K07936]
  rcl1 (122565154): RNA 3'-terminal phosphate cyclase-like protein [K11108]
  gar1 (122553681): H/ACA ribonucleoprotein complex subunit 1 [K11128]
  nhp2 (122560875): H/ACA ribonucleoprotein complex subunit 2 [K11129]
  nop10 (122545695): H/ACA ribonucleoprotein complex subunit 3 [K11130]
  dkc1 (122557183): H/ACA ribonucleoprotein complex subunit 4 [K11131; EC 5.4.99.-]
  nob1 (122558310): RNA-binding protein NOB1 [K11883]
  xrn1 (122556219): 5'-3' exoribonuclease 1 isoform X1 [K12618; EC 3.1.13.-]
  xrn2 (122553061): 5'-3' exoribonuclease 2 isoform X1 [K12619; EC 3.1.13.-]
  snu13a (122560612): U4/U6 small nuclear ribonucleoprotein SNU13 [K12845]
  rexo2 (122540688): oligoribonuclease [K13288; EC 3.1.-.-]
  nxf1b (122543874): nuclear RNA export factor [K14284]
  nxt2 (122557349): NTF2-related export protein 1/2 [K14285]
  122565103: NTF2-related export protein 1/2 [K14285]
  122552899: exportin-1 [K14290]
  122553379: exportin-1-like [K14290]
  122541955: small nucleolar RNA U3 [K14483]
  122557568: small nucleolar RNA U3 [K14483]
  122564244: small nucleolar RNA U3 [K14483]
  nat10 (122557677): N-acetyltransferase 10 [K14521; EC 2.3.1.-]
  rpp38 (122549989): ribonuclease P protein subunit p38 [K14523; EC 3.1.26.5]
  122542480: ribonuclease P protein subunit p25-like protein [K14525; EC 3.1.26.5]
  rpp25l (122544308): ribonuclease P protein subunit p25-like protein [K14525; EC 3.1.26.5]
  pop7 (122544432): ribonuclease P protein subunit p20 [K14527; EC 3.1.26.5]
  rpp40 (122564507): ribonuclease P protein subunit p40 [K14530; EC 3.1.26.5]
  efl1 (122541079): ribosome assembly protein 1 [K14536; EC 3.6.5.-]
  gnl2 (122563728): nuclear GTP-binding protein [K14537]
  gnl3 (122547244): nuclear GTP-binding protein [K14538]
  lsg1 (122555963): large subunit GTPase 1 [K14539; EC 3.6.1.-]
  nol6 (122554913): U3 small nucleolar RNA-associated protein 22 [K14544]
  wdr43 (122548490): U3 small nucleolar RNA-associated protein 5 [K14546]
  utp4 (122558172): U3 small nucleolar RNA-associated protein 4 [K14548]
  utp15 (122558803): U3 small nucleolar RNA-associated protein 15 [K14549]
  heatr1 (122552696): U3 small nucleolar RNA-associated protein 10 [K14550]
  wdr75 (122551237): NET1-associated nuclear protein 1 (U3 small nucleolar RNA-associated protein 17) [K14552]
  utp18 (122562311): U3 small nucleolar RNA-associated protein 18 [K14553]
  wdr36 (122560165): U3 small nucleolar RNA-associated protein 21 [K14554]
  tbl3 (122560567): U3 small nucleolar RNA-associated protein 13 [K14555]
  wdr3 (122555506): U3 small nucleolar RNA-associated protein 12 [K14556]
  utp6 (122547739): U3 small nucleolar RNA-associated protein 6 [K14557]
  pwp2h (122555439): periodic tryptophan protein 2 [K14558]
  mphosph10 (122542514): U3 small nucleolar RNA-associated protein MPP10 [K14559]
  imp3 (122554630): U3 small nucleolar ribonucleoprotein protein IMP3 [K14560]
  fbl (122548318): rRNA 2'-O-methyltransferase fibrillarin [K14563; EC 2.1.1.-]
  nop56 (122546868): nucleolar protein 56 [K14564]
  nop58 (122551454): nucleolar protein 58 [K14565]
  fcf1 (122553396): U3 small nucleolar RNA-associated protein 24 [K14566]
  si:dkey-251i10.3 (122557220): U3 small nucleolar RNA-associated protein 14 [K14567]
  bms1 (122541737): ribosome biogenesis protein BMS1 [K14569]
  rexo5 (122560815): RNA exonuclease [K14570; EC 3.1.-.-]
  rexo1 (122565049): RNA exonuclease [K14570; EC 3.1.-.-]
  nvl (122540196): ribosome biogenesis ATPase [K14571]
  mdn1 (122548137): midasin [K14572]
  rbm28 (122561791): nucleolar protein 4 [K14573]
  sbds (122564084): ribosome maturation protein SDO1 [K14574]
  afg2a (122539336): ATPase family protein 2 homolog isoform X1 [K14575]
  ak6 (122558967): adenylate kinase isoenzyme 6 isoform X1 [K18532; EC 2.7.4.3]

Name of this pathway: Ribosome biogenesis in eukaryotes - Chiloscyllium plagiosum (whitespotted bambooshark)
KEGG pathway cpla03008
Class: Genetic Information Processing > Translation
